Organism: Actinidia chinensis
Source: MapMan bin assignment (PLAZA 5.0)

Genes assigned to this bin (4):
Actinidia20519 Actinidia21467 Actinidia32036 Actinidia39158

MapMan bin: Protein homeostasis > ubiquitin-proteasome system > 26S proteasome > 19S regulatory particle > non-ATPase components > regulatory component RPN3
Identifier: 19.2.5.2.2.3
Parent bin: Protein homeostasis > ubiquitin-proteasome system > 26S proteasome > 19S regulatory particle > non-ATPase components
